Type V secretion system in Haemophilus ducreyi 35000HP

Genome GCF_000007945.1 (Gammaproteobacteria); 3 of 4 orthologous groups present.

- FhaC, Two-partner (type Vb) secretion system  protein, HlyB/FhaC/ShlB/HecB family (COG2831): HD_RS04745 (WP_226982411.1, 582 aa), HD_RS05415 (WP_010945196.1, 532 aa)
- TamB, Autotransporter translocation and assembly protein TamB (COG2911): HD_RS06755 (WP_010945460.1, 1317 aa)
- Hia, Type Vc autotransporter adhesin, Ata/Hia family (COG5295): HD_RS08365 (WP_010944725.1, 257 aa)
Not found in this genome: EstA (COG5571)
